Tricarboxylic acid cycle in Pygocentrus nattereri

Class: Carbohydrate metabolism. Proteins placed by automatic annotation (unreviewed entries).

Sub-pathway: isocitrate from oxaloacetate
Step 1 of 2: citrate synthase (unknown stereospecificity) (EC 2.3.3.16); citrate (Si)-synthase (EC 2.3.3.1). Genes: CS (A0A3B4ECP7)
  oxaloacetate + acetyl-CoA + H2O = citrate + CoA + H(+) [RHEA:16845]
Step 2 of 2: aconitate hydratase (EC 4.2.1.3). Genes: ACO2 (A0A3B4DXS9)
  citrate = D-threo-isocitrate [RHEA:10336]

Sub-pathway: succinate from succinyl-CoA (ligase route)
Step 1 of 1: succinate--CoA ligase (ADP-forming) (EC 6.2.1.5). Genes: SUCLA2 (A0A3B4CNT2)
  succinate + ATP + CoA = succinyl-CoA + ADP + phosphate [RHEA:17661]
Step 1 of 1: succinate--CoA ligase (ADP-forming) (EC 6.2.1.5); succinate--CoA ligase (GDP-forming) (EC 6.2.1.4). Genes: SUCLG1 (A0A3B4DFG6)
  succinate + ATP + CoA = succinyl-CoA + ADP + phosphate [RHEA:17661]
  GTP + succinate + CoA = succinyl-CoA + GDP + phosphate [RHEA:22120]
Step 1 of 1: succinate--CoA ligase (GDP-forming) (EC 6.2.1.4). Genes: SUCLG2 (A0A3B4DZW0)
  GTP + succinate + CoA = succinyl-CoA + GDP + phosphate [RHEA:22120]

Sub-pathway: fumarate from succinate (eukaryal route)
Step 1 of 1: succinate dehydrogenase (EC 1.3.5.1). Genes: SDHB (A0A3B4E301)
  a quinone + succinate = fumarate + a quinol [RHEA:40523]
  (S)-malate + a quinone = enol-oxaloacetate + a quinol [RHEA:79831]
  (R)-malate + a quinone = enol-oxaloacetate + a quinol [RHEA:79827]
Step 1 of 1: succinate dehydrogenase (EC 1.3.5.1). Genes: ENSPNAG00000001724.2 (A0A3B4C002)
  a quinone + succinate = fumarate + a quinol [RHEA:40523]
  (S)-malate + a quinone = enol-oxaloacetate + a quinol [RHEA:79831]
  (R)-malate + a quinone = enol-oxaloacetate + a quinol [RHEA:79827]
  a ubiquinone + succinate = a ubiquinol + fumarate [RHEA:13713]

Sub-pathway: (S)-malate from fumarate
Step 1 of 1: fumarate hydratase (EC 4.2.1.2). Genes: FH (A0A3B4EBC3)
  (S)-malate = fumarate + H2O [RHEA:12460]
